Protein modification > phosphorylation > TKL protein kinase superfamily > protein kinase (Crinkly-like)
Arabidopsis thaliana, MapMan bin assignment (PLAZA 5.0)

Identifier: 18.4.1.26
Parent bin: Protein modification > phosphorylation > TKL protein kinase superfamily

Genes assigned to this bin (5):
- CR4 (crinkly4)
- CCR2
- CCR4 (CRINKLY4 related 4)
- CCR3 (CRINKLY4 related 3)
- CCR1
